Pathway: Naphthalene degradation - Defluviicoccus sp. SSA4
KEGG pathway dex00626
Organism: Defluviicoccus sp. SSA4 (Prokaryotes > Bacteria > Alphaproteobacteria > Defluviicoccus)
Projected from a reference pathway through KEGG orthologs, so not all of it need apply to this organism.
Class: Metabolism > Xenobiotics biodegradation and metabolism

[Reactions]
  1-Hydroxymethylnaphthalene => 1-Naphthaldehyde. 1-Hydroxymethylnaphthalene + NAD+ <=> 1-Naphthaldehyde + NADH + H+ (R06917, EC 1.1.1.1). Catalysed by S-(hydroxymethyl)glutathione dehydrogenase / alcohol dehydrogenase: HWD60_15880; alcohol dehydrogenase, propanol-preferring: HWD60_16070.
  (2-Naphthyl)methanol => 2-Naphthaldehyde. (2-Naphthyl)methanol + NAD+ <=> 2-Naphthaldehyde + NADH + H+ (R06927, EC 1.1.1.1). Catalysed by S-(hydroxymethyl)glutathione dehydrogenase / alcohol dehydrogenase: HWD60_15880; alcohol dehydrogenase, propanol-preferring: HWD60_16070.
